Organism: Saccharolobus solfataricus P2, genome GCF_000007005.1 (Crenarchaeota); 5 of 7 orthologous groups of one pathway present.

- SsuD, Pyrimidine monooxygenase RutA (COG2141; EC 1.14.99.46): SSO_RS07465 (WP_009989859.1, 341 aa)
  (1) uracil + FMNH2 + NADH + O2 = (Z)-3-ureidoacrylate + FMN + NAD(+) + H2O + H(+). (2) thymine + FMNH2 + NADH + O2 = (Z)-2-methylureidoacrylate + FMN + NAD(+) + H2O + H(+)
- PncA, Ureidoacrylate amidohydrolase (COG1335; EC 3.5.1.110): SSO_RS05835 (WP_009988682.1, 185 aa), SSO_RS11915 (WP_010923863.1, 205 aa)
  (1) (Z)-3-ureidoacrylate + H2O + H(+) = (Z)-3-aminoacrylate + NH4(+) + CO2. (2) (Z)-2-methylureidoacrylate + H2O + H(+) = (Z)-2-methylaminoacrylate + NH4(+) + CO2
- RidA, Enamine deaminase RidA (COG0251; EC 3.5.99.10): SSO_RS15530 (WP_009991672.1, 126 aa)
  (1) 2-iminobutanoate + H2O = 2-oxobutanoate + NH4(+). (2) 2-iminopropanoate + H2O = pyruvate + NH4(+)
- NfnB, Malonic semialdehyde reductase (COG0778; EC 1.1.1.298): SSO_RS12425 (WP_009992733.1, 227 aa)
  3-hydroxypropanoate + NADP(+) = 3-oxopropanoate + NADPH + H(+)
- RutF, NADH-flavin reductase (COG1853; EC 1.5.1.42): SSO_RS10025 (WP_010923760.1, 155 aa)
  FMNH2 + NAD(+) = FMN + NADH + 2 H(+)
Not found in this genome: YdfG (COG4221), UraA (COG2233)

Pathway or system: Pyrimidine degradation.
